Riboflavin biosynthesis in Arcicella aurantiaca

Class: Cofactor biosynthesis. Proteins placed by automatic annotation (unreviewed entries).

Sub-pathway: 2-hydroxy-3-oxobutyl phosphate from D-ribulose 5-phosphate
Step 1 of 1: 3,4-dihydroxy-2-butanone-4-phosphate synthase (EC 4.1.99.12); GTP cyclohydrolase II (EC 3.5.4.25). Genes: ribBA (LV89_00813, A0A316EDD9)
  D-ribulose 5-phosphate = (2S)-2-hydroxy-3-oxobutyl phosphate + formate + H(+) [RHEA:18457]
  GTP + 4 H2O = 2,5-diamino-6-hydroxy-4-(5-phosphoribosylamino)-pyrimidine + formate + 2 phosphate + 3 H(+) [RHEA:23704]

Sub-pathway: 5-amino-6-(D-ribitylamino)uracil from GTP
Step 2 of 4: diaminohydroxyphosphoribosylaminopyrimidine deaminase (EC 3.5.4.26); 5-amino-6-(5-phosphoribosylamino)uracil reductase (EC 1.1.1.193). Genes: LV89_03572 (A0A316DXD5)
  2,5-diamino-6-hydroxy-4-(5-phosphoribosylamino)-pyrimidine + H2O + H(+) = 5-amino-6-(5-phospho-D-ribosylamino)uracil + NH4(+) [RHEA:21868]
  5-amino-6-(5-phospho-D-ribitylamino)uracil + NADP(+) = 5-amino-6-(5-phospho-D-ribosylamino)uracil + NADPH + H(+) [RHEA:17845]

Sub-pathway: riboflavin from 2-hydroxy-3-oxobutyl phosphate and 5-amino-6-(D-ribitylamino)uracil
Step 1 of 2: 6,7-dimethyl-8-ribityllumazine synthase (EC 2.5.1.78). Genes: ribH (LV89_01643, A0A316ED76)
  (2S)-2-hydroxy-3-oxobutyl phosphate + 5-amino-6-(D-ribitylamino)uracil = 6,7-dimethyl-8-(1-D-ribityl)lumazine + phosphate + 2 H2O + H(+) [RHEA:26152]
